L-cysteine biosynthesis in Pseudohaliea rubra DSM 19751

Class: Amino-acid biosynthesis. Proteins placed by automatic annotation (unreviewed entries).

Sub-pathway: L-cysteine from L-serine
Step 1 of 2: serine O-acetyltransferase (EC 2.3.1.30). Genes: HRUBRA_01399 (A0A095VSC7)
  L-serine + acetyl-CoA = O-acetyl-L-serine + CoA [RHEA:24560]
Step 2 of 2: cysteine synthase (EC 2.5.1.47). Genes: HRUBRA_00126 (A0A095VW27)
  O-acetyl-L-serine + hydrogen sulfide = L-cysteine + acetate [RHEA:14829]
